L-proline biosynthesis in Metabacillus litoralis

Class: Amino-acid biosynthesis. Proteins placed by automatic annotation (unreviewed entries).

Sub-pathway: L-glutamate 5-semialdehyde from L-glutamate
Step 1 of 2: glutamate 5-kinase (EC 2.7.2.11). Genes: proB (A6K24_04450, A0A179SYD5), proB (A6K24_01850, A0A179T832), proB (FS935_11455, A0A5C6VYA5), proB (FS935_08150, A0A5C6W1L1)
  L-glutamate + ATP = L-glutamyl 5-phosphate + ADP [RHEA:14877]
Step 2 of 2: glutamate-5-semialdehyde dehydrogenase (EC 1.2.1.41). Genes: proA (A6K24_04445, A0A179SY66), proA (A6K24_01855, A0A179T7F6), proA (FS935_11450, A0A5C6VY81), proA (FS935_08145, A0A5C6W5A7)
  L-glutamate 5-semialdehyde + phosphate + NADP(+) = L-glutamyl 5-phosphate + NADPH + H(+) [RHEA:19541]

Sub-pathway: L-glutamate 5-semialdehyde from L-ornithine
Step 1 of 1: ornithine aminotransferase (EC 2.6.1.13). Genes: rocD (A6K24_04730, A0A179T1D6), rocD (FS935_10885, A0A5C6VY33)
  a 2-oxocarboxylate + L-ornithine = L-glutamate 5-semialdehyde + an L-alpha-amino acid [RHEA:13877]

Sub-pathway: L-proline from L-glutamate 5-semialdehyde
Step 1 of 1: pyrroline-5-carboxylate reductase (EC 1.5.1.2). Genes: proC (A6K24_05700, A0A179STQ2), proC (A6K24_24585, A0A179SUU5), proC (A6K24_04455, A0A179SZT9), proC (A6K24_20195, A0A179T327), proC (FS935_13180, A0A5C6VZC5), proC (FS935_08155, A0A5C6W6W7), proC (FS935_02765, A0A5C6WBB8)
  L-proline + NAD(+) = (S)-1-pyrroline-5-carboxylate + NADH + 2 H(+) [RHEA:14105]
  L-proline + NADP(+) = (S)-1-pyrroline-5-carboxylate + NADPH + 2 H(+) [RHEA:14109]
Step 1 of 1: pyrroline-5-carboxylate reductase (EC 1.5.1.2). Genes: proC (FS935_04110, A0A5C6W6C9)
  L-proline + NADP(+) = (S)-1-pyrroline-5-carboxylate + NADPH + 2 H(+) [RHEA:14109]
  L-proline + NAD(+) = (S)-1-pyrroline-5-carboxylate + NADH + 2 H(+) [RHEA:14105]
